Lipopolysaccharide biosynthesis in Varunaivibrio sulfuroxidans

Class: Bacterial outer membrane biogenesis. Proteins placed by automatic annotation (unreviewed entries).

Member: 3-deoxy-8-phosphooctulonate synthase (EC 2.5.1.55). Genes: kdsA (EDD55_102236, A0A4R3JEG9)
  D-arabinose 5-phosphate + phosphoenolpyruvate + H2O = 3-deoxy-alpha-D-manno-2-octulosonate-8-phosphate + phosphate [RHEA:14053]
